Alanine and Aspartate Metabolism in Pseudoalteromonas spongiae UST010723 006
Subsystem of EMBL GEMs Pseudoalteromonas spongiae UST010723 006, a genome-scale metabolic model of Pseudoalteromonas spongiae UST010723 006. It holds 8 reactions and 12 genes.
The model file names no subsystems; reactions are grouped by the subsystem or pathway that their identifiers have in BiGG, VMH, KEGG or MetaCyc, so a group may be only a fragment of its pathway.

1. Alanine racemase, EC 5.1.1.1
   L-Alanine <=> D-Alanine  (cytosol)
   Genes: WP_010561942.1

2. L-alanine transaminase, EC 2.6.1.2
   2-Oxoglutarate + L-Alanine <=> L-Glutamate + Pyruvate  (cytosol)
   Genes: WP_084616512.1 or WP_084616577.1

3. Aspartate transaminase, EC 2.6.1.1
   2-Oxoglutarate + L-Aspartate <=> L-Glutamate + Oxaloacetate  (cytosol)
   Genes: WP_010558250.1 or WP_010558934.1 or WP_010560619.1 or WP_084616512.1

4. Aspartate semialdehyde dehydrogenase  irreversible, EC 1.2.1.11
   4-Phospho-L-aspartate + H+ + NADPH => L-Aspartate 4-semialdehyde + NADP+ + Phosphate  (cytosol)
   Genes: WP_010559193.1

5. L-asparaginase, EC 3.5.1.38
   L-Asparagine + H2O => L-Aspartate + Ammonium  (periplasm)
   Genes: WP_010559993.1

6. L-asparaginase, EC 3.5.1.38
   L-Asparagine + H2O => L-Aspartate + Ammonium  (cytosol)
   Genes: WP_010559993.1 or WP_010560311.1

7. Asparagine synthase (glutamine-hydrolysing), EC 6.3.5.4
   L-Aspartate + ATP + L-Glutamine + H2O => AMP + L-Asparagine + L-Glutamate + H+ + Diphosphate  (cytosol)
   Genes: WP_010558687.1 or WP_010560122.1

8. L-aspartase, EC 4.3.1.1
   L-Aspartate => Fumarate + Ammonium  (cytosol)
   Genes: WP_021033022.1

Genes: WP_010561942.1, WP_084616512.1, WP_084616577.1, WP_010559193.1, WP_010559993.1, WP_010560311.1, WP_010558687.1, WP_010560122.1, WP_021033022.1, WP_010558250.1, WP_010558934.1, WP_010560619.1